L-methionine biosynthesis via salvage pathway in Leptospira dzoumogneensis

Class: Amino-acid biosynthesis. Proteins placed by automatic annotation (unreviewed entries).

Sub-pathway: S-methyl-5-thio-alpha-D-ribose 1-phosphate from S-methyl-5'-thioadenosine (phosphorylase route)
Step 1 of 1: S-methyl-5'-thioadenosine phosphorylase (EC 2.4.2.28). Genes: mtnP (EHR06_15495, A0A4Z1AAM1)
  S-methyl-5'-thioadenosine + phosphate = 5-(methylsulfanyl)-alpha-D-ribose 1-phosphate + adenine [RHEA:11852]

Sub-pathway: L-methionine from S-methyl-5-thio-alpha-D-ribose 1-phosphate
Step 1 of 6: S-methyl-5-thioribose-1-phosphate isomerase (EC 5.3.1.23). Genes: mtnA (EHR06_00645, A0A4Z1B3E2)
  5-(methylsulfanyl)-alpha-D-ribose 1-phosphate = 5-(methylsulfanyl)-D-ribulose 1-phosphate [RHEA:19989]
Step 2 of 6: methylthioribulose 1-phosphate dehydratase (EC 4.2.1.109). Genes: mtnB (EHR06_09280, A0A4Z1AL64)
  5-(methylsulfanyl)-D-ribulose 1-phosphate = 5-methylsulfanyl-2,3-dioxopentyl phosphate + H2O [RHEA:15549]
Step 5 of 6: acireductone dioxygenase (Ni(2+)-requiring) (EC 1.13.11.53); acireductone dioxygenase (Fe(2+)-requiring) (EC 1.13.11.54). Genes: mtnD (EHR06_09275, A0A4Z1AFA7)
  1,2-dihydroxy-5-(methylsulfanyl)pent-1-en-3-one + O2 = 3-(methylsulfanyl)propanoate + CO + formate + 2 H(+) [RHEA:14161]
  1,2-dihydroxy-5-(methylsulfanyl)pent-1-en-3-one + O2 = 4-methylsulfanyl-2-oxobutanoate + formate + 2 H(+) [RHEA:24504]
